Organism: Acholeplasma oculi. Proteins placed by automatic annotation (unreviewed entries).

Sub-pathway: S-adenosyl-L-methionine from L-methionine
Step 1 of 1: methionine adenosyltransferase (EC 2.5.1.6). Genes: metK2 (Aocu_11100, A0A061ABG4)
  L-methionine + ATP + H2O = S-adenosyl-L-methionine + phosphate + diphosphate [RHEA:21080]

Not placed at a step:
Other members. Genes: metK1 (Aocu_08700, A0A061AAS2)

Pathway: S-adenosyl-L-methionine biosynthesis (amino-acid biosynthesis) in Acholeplasma oculi.
